Nucleotide metabolism > pyrimidines > catabolism > beta-ureidopropionase (PYD3)
Petunia axillaris, MapMan bin assignment (PLAZA 5.0)

Identifier: 6.2.4.5
Parent bin: Nucleotide metabolism > pyrimidines > catabolism

Genes assigned to this bin (1):
- Peaxi162Scf00003g03234
